Lachancea_thermotolerans (Yeast-Species-GEMs, models): Reactions with no subsystem (part 4 of 10)
Organism: Lachancea thermotolerans
1898 reactions and 399 genes.

reaction | equation | compartment | EC | gene rule | PMID
orntithine transport | H+ [extracellular] + ornithine [extracellular] ⇌ H+ [cytoplasm] + ornithine [cytoplasm] | several | - | CAN1 or GAP1 | -
pantothenate transport | (R)-pantothenate [extracellular] + H+ [extracellular] ⇌ (R)-pantothenate [cytoplasm] + H+ [cytoplasm] | several | - | FEN2 | -
phosphate transport | H+ [extracellular] + phosphate [extracellular] ⇌ H+ [cytoplasm] + phosphate [cytoplasm] | several | - | PHO89 or PHO87 or PHO90 or PHO84 or PHO91 | -
phosphate transport | H+ [cytoplasm] + phosphate [cytoplasm] → H+ [mitochondrion] + phosphate [mitochondrion] | several | - | PIC2 or MIR1 | -
potassium transport | H+ [extracellular] + potassium [extracellular] ⇌ H+ [cytoplasm] + potassium [cytoplasm] | several | - | NHX1 or TRK1 | -
Vacuolar cation-chloride cotransporter 1 (Vacuolar homolog of CCC family protein 1) | sodium [vacuole] + potassium [vacuole] + chloride [vacuole] ⇌ potassium [cytoplasm] + sodium [cytoplasm] + chloride [cytoplasm] | several | 3.6.3.7 | VHC1 | -
Anion/proton exchange transporter GEF1 (CLC protein GEF1) (ClC-A) (ClC-Y1) (Voltage-gated chloride channel) [Cleaved into: GEF1 N-terminal; GEF1 C-terminal] | chloride [Golgi] ⇌ chloride [cytoplasm] | several | - | GEF1 | -
chloride transport | chloride [extracellular] ⇌ chloride [cytoplasm] | several | - | BOR1 | -
pyridoxine symport | H+ [extracellular] + pyridoxine [extracellular] ⇌ H+ [cytoplasm] + pyridoxine [cytoplasm] | several | - | TPN1 | -
S-adenosyl-L-methionine transport | H+ [extracellular] + S-adenosyl-L-methionine [extracellular] → H+ [cytoplasm] + S-adenosyl-L-methionine [cytoplasm] | several | - | SAM3 | -
3-isopropylmalate 3-methyltransferase | (2R,3S)-3-isopropylmalate + S-adenosyl-L-methionine → 3-hydroxy-2-isopropyl-4-methoxy-4-oxobutanoate + S-adenosyl-L-homocysteine | cytoplasm | 2.1.1.145 | TMT1 | -
diphthine synthase | 2-(3-amino-3-carboxypropyl)-L-histidine + S-adenosyl-L-methionine → 2-[3-carboxy-3-(methylammonio)propyl]-L-histidine + H+ + S-adenosyl-L-homocysteine | cytoplasm | 2.1.1.314 | DPH5 | -
S-adenosyl-L-methionine transport | S-adenosyl-L-methionine [cytoplasm] ⇌ S-adenosyl-L-methionine [mitochondrion] | several | - | PET8 | -
protein N6-(octanoyl)lysine:sulfur sulfurtransferase | 2 S-adenosyl-L-methionine + Protein N6-(octanoyl)lysine + 2 Sulfur donor ⇌ 2 L-methionine + Protein N6-(lipoyl)lysine + 2 5'-Deoxyadenosine | mitochondrion | 2.8.1.8 | LIP5 | -
methionine transport | L-methionine [mitochondrion] → L-methionine [cytoplasm] | several | - | GNP1 | -
octanoyl-[acp]:sulfur sulfurtransferase | octanoyl-ACP + 2 S-adenosyl-L-methionine + 2 Sulfur donor ⇌ 2 L-methionine + Lipoyl-[acp] + 2 5'-Deoxyadenosine | mitochondrion | 2.8.1.8 | LIP5 | -
lipoyl-[acp]:protein N6-lipoyltransferase | Apoprotein + Lipoyl-[acp] ⇌ ACP1 + Protein N6-(lipoyl)lysine | mitochondrion | 2.3.1.181 | LIP2 | -
octanoyl-[acp]:protein N6-octanoyltransferase | octanoyl-ACP + Apoprotein ⇌ ACP1 + Protein N6-(octanoyl)lysine | mitochondrion | 2.3.1.181 | LIP2 | -
cholestenol delta-isomerase, lumped reaction | oxygen + S-adenosyl-L-methionine + zymosterol → ergosta-5,7,22,24(28)-tetraen-3beta-ol + H+ + 2 H2O + S-adenosyl-L-homocysteine | cytoplasm | - | - | -
ergosta-5,6,22,24,(28)-tetraen-3beta-ol transport | ergosta-5,7,22,24(28)-tetraen-3beta-ol [cytoplasm] ⇌ ergosta-5,7,22,24(28)-tetraen-3beta-ol [endoplasmic reticulum] | several | - | - | -
ergosta-5,7,22,24(28)-tetraen-3beta-ol transport | ergosta-5,7,22,24(28)-tetraen-3beta-ol [extracellular] ⇌ ergosta-5,7,22,24(28)-tetraen-3beta-ol [cytoplasm] | several | - | - | -
S-adenosyl-L-methionine transport, cytoplasm-ER membrane | S-adenosyl-L-methionine [cytoplasm] ⇌ S-adenosyl-L-methionine [endoplasmic reticulum membrane] | several | - | - | -
S-adenosyl-L-methionine transport | S-adenosyl-L-methionine [cytoplasm] ⇌ S-adenosyl-L-methionine [nucleus] | several | - | - | -
S-Adenosyl-L-methionine:histone-L-lysine N6-methyltransferase | S-adenosyl-L-methionine + L-lysine-[histone] ⇌ H+ + S-adenosyl-L-homocysteine + N6-methyl-L-lysine-[histone] | nucleus | 2.1.1.43 | SET1 or DOT1 or SET2 | -
S-methylmethionine permease | H+ [extracellular] + S-methyl-L-methionine [extracellular] → H+ [cytoplasm] + S-methyl-L-methionine [cytoplasm] | several | - | MMP1 | -
sodium proton antiporter | H+ [extracellular] + sodium [cytoplasm] ⇌ H+ [cytoplasm] + sodium [extracellular] | several | - | NHX1 or NHA1 | -
spermine transport | H+ [cytoplasm] + spermine [extracellular] ⇌ H+ [extracellular] + spermine [cytoplasm] | several | - | TPO2 or TPO1 or TPO4 or TPO3 | -
spermine transport | H+ [vacuole] + spermine [cytoplasm] ⇌ H+ [cytoplasm] + spermine [vacuole] | several | - | TPO2 or TPO1 or TPO4 or TPO3 | -
sulfate uniport | sulphate [extracellular] → sulphate [cytoplasm] | several | - | SUL1 or SUL2 | -
Putative sulfate transporter YPR003C | sulphate [cytoplasm] ⇌ sulphate [endoplasmic reticulum] | several | - | YPR003C | -
thiamine transport | H+ [extracellular] + thiamine [extracellular] → H+ [cytoplasm] + thiamine [cytoplasm] | several | - | THI7 or NRT1 or THI72 | -
thiaminase | H2O + thiamine → 4-amino-5-hydroxymethyl-2-methylpyrimidine + 5-(2-hydroxyethyl)-4-methylthiazole + H+ | cytoplasm | - | - | -
UDPgalactose transport | UDP-D-galactose [cytoplasm] → UDP-D-galactose [Golgi] | several | - | HUT1 | -
uracil transport | H+ [extracellular] + uracil [extracellular] → H+ [cytoplasm] + uracil [cytoplasm] | several | - | FUR4 | -
yUMP synthetase | ribose-5-phosphate + uracil ⇌ H2O + pseudouridine 5'-phosphate | cytoplasm | 5.4.99.-, 5.4.99.25, 5.4.99.44, 5.4.99.45 | DEG1 or PUS4 or PUS1 | -
"uracil hydro-lyase (adding D-ribose 5-phosphate;pseudouridine-5'-phosphate-forming)" | uracil + aldehydo-D-ribose 5-phosphate ⇌ H2O + pseudouridine 5'-phosphate | cytoplasm | 4.2.1.70 | C5DFS6_LACTC | -
pyrimidine-nucleoside phosphorylase (uracil) | phosphate + uridine ⇌ alpha-D-ribose 1-phosphate(2-) + uracil | cytoplasm | - | - | -
urea transport | 2 H+ [extracellular] + urea [extracellular] ⇌ 2 H+ [cytoplasm] + urea [cytoplasm] | several | - | DUR3 | -
urea hydro-lyase (cyanamide-forming) | urea ⇌ H2O + Cyanamide | cytoplasm | 4.2.1.69 | DDI2 | -
Urea amidohydrolase | 2 H+ + H2O + urea ⇌ 2 ammonium + carbon dioxide | cytoplasm | 3.5.1.5 | - | -
uridine transport | H+ [extracellular] + uridine [extracellular] → H+ [cytoplasm] + uridine [cytoplasm] | several | - | FUI1 | -
UTP transport | FMN [mitochondrion] + H+ [cytoplasm] + UMP [mitochondrion] + UTP [cytoplasm] → FMN [cytoplasm] + H+ [mitochondrion] + UMP [cytoplasm] + UTP [mitochondrion] | several | - | RIM2 | -
UMP transport | UMP [cytoplasm] ⇌ UMP [nucleus] | several | - | - | -
UMP transport | UMP [extracellular] ⇌ UMP [cytoplasm] | several | - | - | -
UMP transport | UMP [cytoplasm] ⇌ UMP [endoplasmic reticulum] | several | - | - | -
UDP-N-acetyl-D-glucosamine:dolichyl-phosphate N-acetyl-D-glucosamine phosphotransferase | dolichyl phosphate + UDP-N-acetyl-alpha-D-glucosamine ⇌ N-Acetyl-D-glucosaminyldiphosphodolichol + UMP | endoplasmic reticulum | 2.7.8.15 | ALG7 | -
UDP-N-acetylglucosamine transferase subunit ALG14 (Asparagine-linked glycosylation protein 14) | UDP-N-acetyl-alpha-D-glucosamine + N-Acetyl-D-glucosaminyldiphosphodolichol ⇌ H+ + UDP + N,N'-Chitobiosyldiphosphodolichol | endoplasmic reticulum | 2.4.1.141 | ALG14 and ALG13 | -
UTP/UMP antiport | 2 H+ [cytoplasm] + UMP [mitochondrion] + UTP [cytoplasm] → 2 H+ [mitochondrion] + UMP [cytoplasm] + UTP [mitochondrion] | several | - | RIM2 | -
zymosterol transport | zymosterol [extracellular] ⇌ zymosterol [cell envelope] | several | - | PDR11 or AUS1 | -
zymosterol transport | zymosterol [cell envelope] ⇌ zymosterol [cytoplasm] | several | - | PDR11 or AUS1 | -
zymosterol transport, cytoplasm-ER membrane | zymosterol [cytoplasm] ⇌ zymosterol [endoplasmic reticulum membrane] | several | - | - | -
zymosterol transport, ER membrane-lipid particle | zymosterol [endoplasmic reticulum membrane] ⇌ zymosterol [lipid particle] | several | - | - | -
trehalose transporter | H+ [cytoplasm] + trehalose [cytoplasm] ⇌ H+ [extracellular] + trehalose [extracellular] | several | - | MAL11 | -
1-phosphatidyl-1D-myo-inositol (1-16:0, 2-16:1) [cytoplasm] SLIME rxn | 1-phosphatidyl-1D-myo-inositol (1-16:0, 2-16:1) → 0.809028 1-phosphatidyl-1D-myo-inositol backbone + 0.256429 C16:0 chain + 0.254413 C16:1 chain | cytoplasm | - | - | -
1-phosphatidyl-1D-myo-inositol (1-16:1, 2-16:1) [cytoplasm] SLIME rxn | 1-phosphatidyl-1D-myo-inositol (1-16:1, 2-16:1) → 0.807012 1-phosphatidyl-1D-myo-inositol backbone + 0.508826 C16:1 chain | cytoplasm | - | - | -
1-phosphatidyl-1D-myo-inositol (1-18:0, 2-16:1) [cytoplasm] SLIME rxn | 1-phosphatidyl-1D-myo-inositol (1-18:0, 2-16:1) → 0.837082 1-phosphatidyl-1D-myo-inositol backbone + 0.254413 C16:1 chain + 0.284483 C18:0 chain | cytoplasm | - | - | -
1-phosphatidyl-1D-myo-inositol (1-18:1, 2-16:1) [cytoplasm] SLIME rxn | 1-phosphatidyl-1D-myo-inositol (1-18:1, 2-16:1) → 0.835066 1-phosphatidyl-1D-myo-inositol backbone + 0.254413 C16:1 chain + 0.282467 C18:1 chain | cytoplasm | - | - | -
1-phosphatidyl-1D-myo-inositol (1-16:0, 2-18:1) [cytoplasm] SLIME rxn | 1-phosphatidyl-1D-myo-inositol (1-16:0, 2-18:1) → 0.837082 1-phosphatidyl-1D-myo-inositol backbone + 0.256429 C16:0 chain + 0.282467 C18:1 chain | cytoplasm | - | - | -
1-phosphatidyl-1D-myo-inositol (1-16:1, 2-18:1) [cytoplasm] SLIME rxn | 1-phosphatidyl-1D-myo-inositol (1-16:1, 2-18:1) → 0.835066 1-phosphatidyl-1D-myo-inositol backbone + 0.254413 C16:1 chain + 0.282467 C18:1 chain | cytoplasm | - | - | -
1-phosphatidyl-1D-myo-inositol (1-18:0, 2-18:1) [cytoplasm] SLIME rxn | 1-phosphatidyl-1D-myo-inositol (1-18:0, 2-18:1) → 0.865136 1-phosphatidyl-1D-myo-inositol backbone + 0.284483 C18:0 chain + 0.282467 C18:1 chain | cytoplasm | - | - | -
1-phosphatidyl-1D-myo-inositol (1-18:1, 2-18:1) [cytoplasm] SLIME rxn | 1-phosphatidyl-1D-myo-inositol (1-18:1, 2-18:1) → 0.86312 1-phosphatidyl-1D-myo-inositol backbone + 0.564934 C18:1 chain | cytoplasm | - | - | -
ergosteryl palmitoleate [endoplasmic reticulum membrane] SLIME rxn | ergosteryl palmitoleate [endoplasmic reticulum membrane] → 0.633054 ergosterol ester backbone [endoplasmic reticulum membrane] + 0.254413 C16:1 chain [cytoplasm] | several | - | - | -
ergosterol ester transport, ER membrane-cytoplasm | ergosterol ester backbone [endoplasmic reticulum membrane] ⇌ ergosterol ester backbone [cytoplasm] | several | - | - | -
ergosteryl oleate [endoplasmic reticulum membrane] SLIME rxn | ergosteryl oleate [endoplasmic reticulum membrane] → 0.661108 ergosterol ester backbone [endoplasmic reticulum membrane] + 0.282467 C18:1 chain [cytoplasm] | several | - | - | -
phosphatidyl-L-serine (1-16:0, 2-16:1) [endoplasmic reticulum membrane] SLIME rxn | phosphatidyl-L-serine (1-16:0, 2-16:1) [endoplasmic reticulum membrane] → 0.733964 phosphatidyl-L-serine backbone [endoplasmic reticulum membrane] + 0.256429 C16:0 chain [cytoplasm] + 0.254413 C16:1 chain [cytoplasm] | several | - | - | -
phosphatidyl-L-serine transport, ER membrane-cytoplasm | phosphatidyl-L-serine backbone [endoplasmic reticulum membrane] ⇌ phosphatidyl-L-serine backbone [cytoplasm] | several | - | - | -
phosphatidyl-L-serine (1-16:1, 2-16:1) [endoplasmic reticulum membrane] SLIME rxn | phosphatidyl-L-serine (1-16:1, 2-16:1) [endoplasmic reticulum membrane] → 0.731948 phosphatidyl-L-serine backbone [endoplasmic reticulum membrane] + 0.508826 C16:1 chain [cytoplasm] | several | - | - | -
phosphatidyl-L-serine (1-18:0, 2-16:1) [endoplasmic reticulum membrane] SLIME rxn | phosphatidyl-L-serine (1-18:0, 2-16:1) [endoplasmic reticulum membrane] → 0.762018 phosphatidyl-L-serine backbone [endoplasmic reticulum membrane] + 0.254413 C16:1 chain [cytoplasm] + 0.284483 C18:0 chain [cytoplasm] | several | - | - | -
phosphatidyl-L-serine (1-18:1, 2-16:1) [endoplasmic reticulum membrane] SLIME rxn | phosphatidyl-L-serine (1-18:1, 2-16:1) [endoplasmic reticulum membrane] → 0.760002 phosphatidyl-L-serine backbone [endoplasmic reticulum membrane] + 0.254413 C16:1 chain [cytoplasm] + 0.282467 C18:1 chain [cytoplasm] | several | - | - | -
phosphatidyl-L-serine (1-16:0, 2-18:1) [endoplasmic reticulum membrane] SLIME rxn | phosphatidyl-L-serine (1-16:0, 2-18:1) [endoplasmic reticulum membrane] → 0.762018 phosphatidyl-L-serine backbone [endoplasmic reticulum membrane] + 0.256429 C16:0 chain [cytoplasm] + 0.282467 C18:1 chain [cytoplasm] | several | - | - | -
phosphatidyl-L-serine (1-16:1, 2-18:1) [endoplasmic reticulum membrane] SLIME rxn | phosphatidyl-L-serine (1-16:1, 2-18:1) [endoplasmic reticulum membrane] → 0.760002 phosphatidyl-L-serine backbone [endoplasmic reticulum membrane] + 0.254413 C16:1 chain [cytoplasm] + 0.282467 C18:1 chain [cytoplasm] | several | - | - | -
phosphatidyl-L-serine (1-18:0, 2-18:1) [endoplasmic reticulum membrane] SLIME rxn | phosphatidyl-L-serine (1-18:0, 2-18:1) [endoplasmic reticulum membrane] → 0.790072 phosphatidyl-L-serine backbone [endoplasmic reticulum membrane] + 0.284483 C18:0 chain [cytoplasm] + 0.282467 C18:1 chain [cytoplasm] | several | - | - | -
phosphatidyl-L-serine (1-18:1, 2-18:1) [endoplasmic reticulum membrane] SLIME rxn | phosphatidyl-L-serine (1-18:1, 2-18:1) [endoplasmic reticulum membrane] → 0.788056 phosphatidyl-L-serine backbone [endoplasmic reticulum membrane] + 0.564934 C18:1 chain [cytoplasm] | several | - | - | -
phosphatidylcholine (1-16:0, 2-16:1) [endoplasmic reticulum membrane] SLIME rxn | phosphatidylcholine (1-16:0, 2-16:1) [endoplasmic reticulum membrane] → 0.732035 phosphatidylcholine backbone [endoplasmic reticulum membrane] + 0.256429 C16:0 chain [cytoplasm] + 0.254413 C16:1 chain [cytoplasm] | several | - | - | -
phosphatidylcholine transport, ER membrane-cytoplasm | phosphatidylcholine backbone [endoplasmic reticulum membrane] ⇌ phosphatidylcholine backbone [cytoplasm] | several | - | - | -
phosphatidylcholine (1-16:1, 2-16:1) [endoplasmic reticulum membrane] SLIME rxn | phosphatidylcholine (1-16:1, 2-16:1) [endoplasmic reticulum membrane] → 0.730019 phosphatidylcholine backbone [endoplasmic reticulum membrane] + 0.508826 C16:1 chain [cytoplasm] | several | - | - | -
phosphatidylcholine (1-18:0, 2-16:1) [endoplasmic reticulum membrane] SLIME rxn | phosphatidylcholine (1-18:0, 2-16:1) [endoplasmic reticulum membrane] → 0.744089 phosphatidylcholine backbone [endoplasmic reticulum membrane] + 0.254413 C16:1 chain [cytoplasm] + 0.284483 C18:0 chain [cytoplasm] | several | - | - | -
phosphatidylcholine (1-18:1, 2-16:1) [endoplasmic reticulum membrane] SLIME rxn | phosphatidylcholine (1-18:1, 2-16:1) [endoplasmic reticulum membrane] → 0.742074 phosphatidylcholine backbone [endoplasmic reticulum membrane] + 0.254413 C16:1 chain [cytoplasm] + 0.282467 C18:1 chain [cytoplasm] | several | - | - | -
phosphatidylcholine (1-16:0, 2-18:1) [endoplasmic reticulum membrane] SLIME rxn | phosphatidylcholine (1-16:0, 2-18:1) [endoplasmic reticulum membrane] → 0.760089 phosphatidylcholine backbone [endoplasmic reticulum membrane] + 0.256429 C16:0 chain [cytoplasm] + 0.282467 C18:1 chain [cytoplasm] | several | - | - | -
phosphatidylcholine (1-16:1, 2-18:1) [endoplasmic reticulum membrane] SLIME rxn | phosphatidylcholine (1-16:1, 2-18:1) [endoplasmic reticulum membrane] → 0.758073 phosphatidylcholine backbone [endoplasmic reticulum membrane] + 0.254413 C16:1 chain [cytoplasm] + 0.282467 C18:1 chain [cytoplasm] | several | - | - | -
phosphatidylcholine (1-18:0, 2-18:1) [endoplasmic reticulum membrane] SLIME rxn | phosphatidylcholine (1-18:0, 2-18:1) [endoplasmic reticulum membrane] → 0.772143 phosphatidylcholine backbone [endoplasmic reticulum membrane] + 0.284483 C18:0 chain [cytoplasm] + 0.282467 C18:1 chain [cytoplasm] | several | - | - | -
phosphatidylcholine (1-18:1, 2-18:1) [endoplasmic reticulum membrane] SLIME rxn | phosphatidylcholine (1-18:1, 2-18:1) [endoplasmic reticulum membrane] → 0.770127 phosphatidylcholine backbone [endoplasmic reticulum membrane] + 0.564934 C18:1 chain [cytoplasm] | several | - | - | -
triglyceride (1-16:0, 2-16:1, 3-16:0) [endoplasmic reticulum membrane] SLIME rxn | triglyceride (1-16:0, 2-16:1, 3-16:0) [endoplasmic reticulum membrane] → 0.80532 triglyceride backbone [endoplasmic reticulum membrane] + 0.512858 C16:0 chain [cytoplasm] + 0.254413 C16:1 chain [cytoplasm] | several | - | - | -
triglyceride transport, ER membrane-cytoplasm | triglyceride backbone [endoplasmic reticulum membrane] ⇌ triglyceride backbone [cytoplasm] | several | - | - | -
triglyceride (1-16:0, 2-18:1, 3-16:0) [endoplasmic reticulum membrane] SLIME rxn | triglyceride (1-16:0, 2-18:1, 3-16:0) [endoplasmic reticulum membrane] → 0.833373 triglyceride backbone [endoplasmic reticulum membrane] + 0.512858 C16:0 chain [cytoplasm] + 0.282467 C18:1 chain [cytoplasm] | several | - | - | -
triglyceride (1-16:1, 2-16:1, 3-16:0) [endoplasmic reticulum membrane] SLIME rxn | triglyceride (1-16:1, 2-16:1, 3-16:0) [endoplasmic reticulum membrane] → 0.803304 triglyceride backbone [endoplasmic reticulum membrane] + 0.256429 C16:0 chain [cytoplasm] + 0.508826 C16:1 chain [cytoplasm] | several | - | - | -
triglyceride (1-16:1, 2-18:1, 3-16:0) [endoplasmic reticulum membrane] SLIME rxn | triglyceride (1-16:1, 2-18:1, 3-16:0) [endoplasmic reticulum membrane] → 0.831358 triglyceride backbone [endoplasmic reticulum membrane] + 0.256429 C16:0 chain [cytoplasm] + 0.254413 C16:1 chain [cytoplasm] + 0.282467 C18:1 chain [cytoplasm] | several | - | - | -
triglyceride (1-18:0, 2-16:1, 3-16:0) [endoplasmic reticulum membrane] SLIME rxn | triglyceride (1-18:0, 2-16:1, 3-16:0) [endoplasmic reticulum membrane] → 0.833373 triglyceride backbone [endoplasmic reticulum membrane] + 0.256429 C16:0 chain [cytoplasm] + 0.254413 C16:1 chain [cytoplasm] + 0.284483 C18:0 chain [cytoplasm] | several | - | - | -
triglyceride (1-18:0, 2-18:1, 3-16:0) [endoplasmic reticulum membrane] SLIME rxn | triglyceride (1-18:0, 2-18:1, 3-16:0) [endoplasmic reticulum membrane] → 0.861427 triglyceride backbone [endoplasmic reticulum membrane] + 0.256429 C16:0 chain [cytoplasm] + 0.284483 C18:0 chain [cytoplasm] + 0.282467 C18:1 chain [cytoplasm] | several | - | - | -
triglyceride (1-18:1, 2-16:1, 3-16:0) [endoplasmic reticulum membrane] SLIME rxn | triglyceride (1-18:1, 2-16:1, 3-16:0) [endoplasmic reticulum membrane] → 0.831358 triglyceride backbone [endoplasmic reticulum membrane] + 0.256429 C16:0 chain [cytoplasm] + 0.254413 C16:1 chain [cytoplasm] + 0.282467 C18:1 chain [cytoplasm] | several | - | - | -
triglyceride (1-18:1, 2-18:1, 3-16:0) [endoplasmic reticulum membrane] SLIME rxn | triglyceride (1-18:1, 2-18:1, 3-16:0) [endoplasmic reticulum membrane] → 0.859411 triglyceride backbone [endoplasmic reticulum membrane] + 0.256429 C16:0 chain [cytoplasm] + 0.564934 C18:1 chain [cytoplasm] | several | - | - | -
triglyceride (1-16:0, 2-16:1, 3-16:1) [endoplasmic reticulum membrane] SLIME rxn | triglyceride (1-16:0, 2-16:1, 3-16:1) [endoplasmic reticulum membrane] → 0.803304 triglyceride backbone [endoplasmic reticulum membrane] + 0.256429 C16:0 chain [cytoplasm] + 0.508826 C16:1 chain [cytoplasm] | several | - | - | -
triglyceride (1-16:0, 2-18:1, 3-16:1) [endoplasmic reticulum membrane] SLIME rxn | triglyceride (1-16:0, 2-18:1, 3-16:1) [endoplasmic reticulum membrane] → 0.831358 triglyceride backbone [endoplasmic reticulum membrane] + 0.256429 C16:0 chain [cytoplasm] + 0.254413 C16:1 chain [cytoplasm] + 0.282467 C18:1 chain [cytoplasm] | several | - | - | -
triglyceride (1-16:1, 2-16:1, 3-16:1) [endoplasmic reticulum membrane] SLIME rxn | triglyceride (1-16:1, 2-16:1, 3-16:1) [endoplasmic reticulum membrane] → 0.801288 triglyceride backbone [endoplasmic reticulum membrane] + 0.763239 C16:1 chain [cytoplasm] | several | - | - | -
triglyceride (1-16:1, 2-18:1, 3-16:1) [endoplasmic reticulum membrane] SLIME rxn | triglyceride (1-16:1, 2-18:1, 3-16:1) [endoplasmic reticulum membrane] → 0.829342 triglyceride backbone [endoplasmic reticulum membrane] + 0.508826 C16:1 chain [cytoplasm] + 0.282467 C18:1 chain [cytoplasm] | several | - | - | -
triglyceride (1-18:0, 2-16:1, 3-16:1) [endoplasmic reticulum membrane] SLIME rxn | triglyceride (1-18:0, 2-16:1, 3-16:1) [endoplasmic reticulum membrane] → 0.831358 triglyceride backbone [endoplasmic reticulum membrane] + 0.508826 C16:1 chain [cytoplasm] + 0.284483 C18:0 chain [cytoplasm] | several | - | - | -
triglyceride (1-18:0, 2-18:1, 3-16:1) [endoplasmic reticulum membrane] SLIME rxn | triglyceride (1-18:0, 2-18:1, 3-16:1) [endoplasmic reticulum membrane] → 0.859411 triglyceride backbone [endoplasmic reticulum membrane] + 0.254413 C16:1 chain [cytoplasm] + 0.284483 C18:0 chain [cytoplasm] + 0.282467 C18:1 chain [cytoplasm] | several | - | - | -
triglyceride (1-18:1, 2-16:1, 3-16:1) [endoplasmic reticulum membrane] SLIME rxn | triglyceride (1-18:1, 2-16:1, 3-16:1) [endoplasmic reticulum membrane] → 0.829342 triglyceride backbone [endoplasmic reticulum membrane] + 0.508826 C16:1 chain [cytoplasm] + 0.282467 C18:1 chain [cytoplasm] | several | - | - | -
triglyceride (1-18:1, 2-18:1, 3-16:1) [endoplasmic reticulum membrane] SLIME rxn | triglyceride (1-18:1, 2-18:1, 3-16:1) [endoplasmic reticulum membrane] → 0.857395 triglyceride backbone [endoplasmic reticulum membrane] + 0.254413 C16:1 chain [cytoplasm] + 0.564934 C18:1 chain [cytoplasm] | several | - | - | -
triglyceride (1-16:0, 2-16:1, 3-18:0) [endoplasmic reticulum membrane] SLIME rxn | triglyceride (1-16:0, 2-16:1, 3-18:0) [endoplasmic reticulum membrane] → 0.833373 triglyceride backbone [endoplasmic reticulum membrane] + 0.256429 C16:0 chain [cytoplasm] + 0.254413 C16:1 chain [cytoplasm] + 0.284483 C18:0 chain [cytoplasm] | several | - | - | -
triglyceride (1-16:0, 2-18:1, 3-18:0) [endoplasmic reticulum membrane] SLIME rxn | triglyceride (1-16:0, 2-18:1, 3-18:0) [endoplasmic reticulum membrane] → 0.861427 triglyceride backbone [endoplasmic reticulum membrane] + 0.256429 C16:0 chain [cytoplasm] + 0.284483 C18:0 chain [cytoplasm] + 0.282467 C18:1 chain [cytoplasm] | several | - | - | -
triglyceride (1-16:1, 2-16:1, 3-18:0) [endoplasmic reticulum membrane] SLIME rxn | triglyceride (1-16:1, 2-16:1, 3-18:0) [endoplasmic reticulum membrane] → 0.831358 triglyceride backbone [endoplasmic reticulum membrane] + 0.508826 C16:1 chain [cytoplasm] + 0.284483 C18:0 chain [cytoplasm] | several | - | - | -
triglyceride (1-16:1, 2-18:1, 3-18:0) [endoplasmic reticulum membrane] SLIME rxn | triglyceride (1-16:1, 2-18:1, 3-18:0) [endoplasmic reticulum membrane] → 0.859411 triglyceride backbone [endoplasmic reticulum membrane] + 0.254413 C16:1 chain [cytoplasm] + 0.284483 C18:0 chain [cytoplasm] + 0.282467 C18:1 chain [cytoplasm] | several | - | - | -
triglyceride (1-18:0, 2-16:1, 3-18:0) [endoplasmic reticulum membrane] SLIME rxn | triglyceride (1-18:0, 2-16:1, 3-18:0) [endoplasmic reticulum membrane] → 0.861427 triglyceride backbone [endoplasmic reticulum membrane] + 0.254413 C16:1 chain [cytoplasm] + 0.568965 C18:0 chain [cytoplasm] | several | - | - | -
triglyceride (1-18:0, 2-18:1, 3-18:0) [endoplasmic reticulum membrane] SLIME rxn | triglyceride (1-18:0, 2-18:1, 3-18:0) [endoplasmic reticulum membrane] → 0.889481 triglyceride backbone [endoplasmic reticulum membrane] + 0.568965 C18:0 chain [cytoplasm] + 0.282467 C18:1 chain [cytoplasm] | several | - | - | -
triglyceride (1-18:1, 2-16:1, 3-18:0) [endoplasmic reticulum membrane] SLIME rxn | triglyceride (1-18:1, 2-16:1, 3-18:0) [endoplasmic reticulum membrane] → 0.859411 triglyceride backbone [endoplasmic reticulum membrane] + 0.254413 C16:1 chain [cytoplasm] + 0.284483 C18:0 chain [cytoplasm] + 0.282467 C18:1 chain [cytoplasm] | several | - | - | -
triglyceride (1-18:1, 2-18:1, 3-18:0) [endoplasmic reticulum membrane] SLIME rxn | triglyceride (1-18:1, 2-18:1, 3-18:0) [endoplasmic reticulum membrane] → 0.887465 triglyceride backbone [endoplasmic reticulum membrane] + 0.284483 C18:0 chain [cytoplasm] + 0.564934 C18:1 chain [cytoplasm] | several | - | - | -
triglyceride (1-16:0, 2-16:1, 3-18:1) [endoplasmic reticulum membrane] SLIME rxn | triglyceride (1-16:0, 2-16:1, 3-18:1) [endoplasmic reticulum membrane] → 0.831358 triglyceride backbone [endoplasmic reticulum membrane] + 0.256429 C16:0 chain [cytoplasm] + 0.254413 C16:1 chain [cytoplasm] + 0.282467 C18:1 chain [cytoplasm] | several | - | - | -
triglyceride (1-16:0, 2-18:1, 3-18:1) [endoplasmic reticulum membrane] SLIME rxn | triglyceride (1-16:0, 2-18:1, 3-18:1) [endoplasmic reticulum membrane] → 0.859411 triglyceride backbone [endoplasmic reticulum membrane] + 0.256429 C16:0 chain [cytoplasm] + 0.564934 C18:1 chain [cytoplasm] | several | - | - | -
triglyceride (1-16:1, 2-16:1, 3-18:1) [endoplasmic reticulum membrane] SLIME rxn | triglyceride (1-16:1, 2-16:1, 3-18:1) [endoplasmic reticulum membrane] → 0.829342 triglyceride backbone [endoplasmic reticulum membrane] + 0.508826 C16:1 chain [cytoplasm] + 0.282467 C18:1 chain [cytoplasm] | several | - | - | -
triglyceride (1-16:1, 2-18:1, 3-18:1) [endoplasmic reticulum membrane] SLIME rxn | triglyceride (1-16:1, 2-18:1, 3-18:1) [endoplasmic reticulum membrane] → 0.857395 triglyceride backbone [endoplasmic reticulum membrane] + 0.254413 C16:1 chain [cytoplasm] + 0.564934 C18:1 chain [cytoplasm] | several | - | - | -
triglyceride (1-18:0, 2-16:1, 3-18:1) [endoplasmic reticulum membrane] SLIME rxn | triglyceride (1-18:0, 2-16:1, 3-18:1) [endoplasmic reticulum membrane] → 0.859411 triglyceride backbone [endoplasmic reticulum membrane] + 0.254413 C16:1 chain [cytoplasm] + 0.284483 C18:0 chain [cytoplasm] + 0.282467 C18:1 chain [cytoplasm] | several | - | - | -
triglyceride (1-18:0, 2-18:1, 3-18:1) [endoplasmic reticulum membrane] SLIME rxn | triglyceride (1-18:0, 2-18:1, 3-18:1) [endoplasmic reticulum membrane] → 0.887465 triglyceride backbone [endoplasmic reticulum membrane] + 0.284483 C18:0 chain [cytoplasm] + 0.564934 C18:1 chain [cytoplasm] | several | - | - | -
triglyceride (1-18:1, 2-16:1, 3-18:1) [endoplasmic reticulum membrane] SLIME rxn | triglyceride (1-18:1, 2-16:1, 3-18:1) [endoplasmic reticulum membrane] → 0.857395 triglyceride backbone [endoplasmic reticulum membrane] + 0.254413 C16:1 chain [cytoplasm] + 0.564934 C18:1 chain [cytoplasm] | several | - | - | -
triglyceride (1-18:1, 2-18:1, 3-18:1) [endoplasmic reticulum membrane] SLIME rxn | triglyceride (1-18:1, 2-18:1, 3-18:1) [endoplasmic reticulum membrane] → 0.885449 triglyceride backbone [endoplasmic reticulum membrane] + 0.8474 C18:1 chain [cytoplasm] | several | - | - | -
(1->3)-beta-D-glucan transport | (1->3)-beta-D-glucan [cell envelope] ⇌ (1->3)-beta-D-glucan [cytoplasm] | several | - | - | -
1D-myo-inositol 1-phosphate transport | 1D-myo-inositol 1-phosphate [endoplasmic reticulum] ⇌ 1D-myo-inositol 1-phosphate [cytoplasm] | several | - | - | -
2-dehydro-3-deoxy-D-arabino-heptonate7-phohsphate transport | 7-phospho-2-dehydro-3-deoxy-D-arabino-heptonic acid [cytoplasm] ⇌ 7-phospho-2-dehydro-3-deoxy-D-arabino-heptonic acid [mitochondrion] | several | - | - | -
2-dehydropantoate transport | 2-dehydropantoate [cytoplasm] ⇌ 2-dehydropantoate [mitochondrion] | several | - | - | -
2-isopropylmalate transport | 2-isopropylmalate [cytoplasm] ⇌ 2-isopropylmalate [extracellular] | several | - | - | -
2-isopropylmalate transport | 2-isopropylmalate [cytoplasm] ⇌ 2-isopropylmalate [mitochondrion] | several | - | OAC1 | -
2-methyl-1-butanol transport | 2-methylbutanol [cytoplasm] ⇌ 2-methylbutanol [extracellular] | several | - | - | -
2-methyl-1-butanol transport | 2-methylbutanol [cytoplasm] ⇌ 2-methylbutanol [mitochondrion] | several | - | - | -
2-methylbutanal transport | 2-methylbutanal [cytoplasm] ⇌ 2-methylbutanal [extracellular] | several | - | - | -
2-methylbutanal transport | 2-methylbutanal [cytoplasm] ⇌ 2-methylbutanal [mitochondrion] | several | - | - | -
2-methylpropanal transport | isobutyraldehyde [cytoplasm] ⇌ isobutyraldehyde [extracellular] | several | - | - | -
2-methylpropanal transport | isobutyraldehyde [cytoplasm] ⇌ isobutyraldehyde [mitochondrion] | several | - | - | -
2-phenylethanol transport | 2-phenylethanol [extracellular] ⇌ 2-phenylethanol [cytoplasm] | several | - | - | -
2-phenylethanol transport | 2-phenylethanol [mitochondrion] ⇌ 2-phenylethanol [cytoplasm] | several | - | - | -
3-carboxy-4-methyl-2-oxopentanoate transport | (2S)-2-isopropyl-3-oxosuccinate [cytoplasm] ⇌ (2S)-2-isopropyl-3-oxosuccinate [mitochondrion] | several | - | - | -
3-methyl-oxopentanoate trasport | (S)-3-methyl-2-oxopentanoate [extracellular] ⇌ (S)-3-methyl-2-oxopentanoate [cytoplasm] | several | - | - | -
3-methyl-2-oxopentanoate transport | (S)-3-methyl-2-oxopentanoate [cytoplasm] ⇌ (S)-3-methyl-2-oxopentanoate [mitochondrion] | several | - | - | -
3-methylbutanal transport | 3-methylbutanal [cytoplasm] ⇌ 3-methylbutanal [extracellular] | several | - | - | -
3-methylbutanal transport | 3-methylbutanal [cytoplasm] ⇌ 3-methylbutanal [mitochondrion] | several | - | - | -
3-octaprenyl-4-hydroxybenzoate transport | 3-hexaprenyl-4-hydroxybenzoic acid [cytoplasm] ⇌ 3-hexaprenyl-4-hydroxybenzoic acid [mitochondrion] | several | - | - | -
4-amino-5-hydroxymethyl-2-methylpyrimidine synthetase | 5'-phosphoribosyl-5-aminoimidazole + 2 H+ → 4-amino-5-hydroxymethyl-2-methylpyrimidine + glycolaldehyde + phosphate | cytoplasm | - | THI5 | -
4-hydroxy-2-oxoglutarate transport | 4-hydroxy-2-oxoglutarate [cytoplasm] ⇌ 4-hydroxy-2-oxoglutarate [mitochondrion] | several | - | - | -
4-hydroxy-2-oxoglutarate transport | 4-hydroxy-2-oxoglutarate [cytoplasm] ⇌ 4-hydroxy-2-oxoglutarate [peroxisome] | several | - | - | -
5'-nucleotidase (AMP) | AMP + H2O → adenosine + phosphate | cytoplasm | - | - | -
5'-nucleotidase (dCMP) | dCMP + H2O → deoxycytidine + phosphate | cytoplasm | - | - | -
5-formethyltetrahydrofolate cyclo-ligase | 5-formyltetrahydrofolic acid + ATP → 5,10-methenyl-THF + ADP + phosphate | mitochondrion | - | FAU1 | -
7,8-diaminononanoate transport | 7,8-diaminononanoate [extracellular] ⇌ 7,8-diaminononanoate [cytoplasm] | several | - | - | -
acetylcarnitine transport | O-acetylcarnitine [peroxisome] → O-acetylcarnitine [cytoplasm] | several | - | - | -
ADP transport | ADP [cytoplasm] ⇌ ADP [nucleus] | several | - | - | -
ADP transport | ADP [cytoplasm] ⇌ ADP [endoplasmic reticulum] | several | - | - | -
AMP transport | AMP [nucleus] ⇌ AMP [cytoplasm] | several | - | - | -
ATP diffusion | ATP [cytoplasm] ⇌ ATP [nucleus] | several | - | - | -
ATP transport | ATP [cytoplasm] ⇌ ATP [endoplasmic reticulum] | several | - | - | -
bicarbonate formation | carbon dioxide + H2O ⇌ bicarbonate + H+ | mitochondrion | - | - | -
bicarbonate formation | carbon dioxide + H2O ⇌ bicarbonate + H+ | nucleus | - | - | -
bicarbonate transport | bicarbonate [cytoplasm] ⇌ bicarbonate [nucleus] | several | - | - | -
bicarbonate formation | carbon dioxide + H2O ⇌ bicarbonate + H+ | cytoplasm | - | NCE103 | -
bicarbonate formation | carbon dioxide + H2O ⇌ bicarbonate + H+ | extracellular | - | - | -
ceramide transport | ceramide-1 (C24) [Golgi] ⇌ ceramide-1 (C24) [endoplasmic reticulum] | several | - | - | -
ceramide-1 hydroxylase (24C) | ceramide-1 (C24) + H+ + NADPH + oxygen → ceramide-2' (C24) + H2O + NADP(+) | endoplasmic reticulum | 1.-.-.- | SCS7 | -
ceramide-2' (sphinganine:n-C24:0OH) transport | ceramide-2' (C24) [endoplasmic reticulum] ⇌ ceramide-2' (C24) [Golgi] | several | - | - | -
IPC synthase (PI (1-16:0, 2-16:1) ceramide-2' (C24)) | ceramide-2' (C24) [Golgi] + 1-phosphatidyl-1D-myo-inositol (1-16:0, 2-16:1) [Golgi membrane] → inositol-P-ceramide B' (C24) [Golgi] + diglyceride (1-16:0, 2-16:1) [Golgi membrane] | several | 2.-.-.- | KEI1 and AUR1 | -
inositol-P-ceramide B' (C24) [Golgi] SLIME rxn | inositol-P-ceramide B' (C24) [Golgi] → 0.910264 inositol-P-ceramide backbone [Golgi] + 0.284483 C18:0 chain [cytoplasm] + 0.368644 C24:0 chain [cytoplasm] | several | - | - | -
inositol-P-ceramide transport | inositol-P-ceramide backbone [Golgi] → inositol-P-ceramide backbone [cytoplasm] | several | - | - | -
IPC transport | inositol-P-ceramide B' (C24) [Golgi] ⇌ inositol-P-ceramide B' (C24) [endoplasmic reticulum] | several | - | - | -
IPC synthase (PI (1-16:1, 2-16:1) ceramide-2' (C24)) | ceramide-2' (C24) [Golgi] + 1-phosphatidyl-1D-myo-inositol (1-16:1, 2-16:1) [Golgi membrane] → inositol-P-ceramide B' (C24) [Golgi] + diglyceride (1-16:1, 2-16:1) [Golgi membrane] | several | 2.-.-.- | KEI1 and AUR1 | -
IPC synthase (PI (1-18:0, 2-16:1) ceramide-2' (C24)) | ceramide-2' (C24) [Golgi] + 1-phosphatidyl-1D-myo-inositol (1-18:0, 2-16:1) [Golgi membrane] → inositol-P-ceramide B' (C24) [Golgi] + diglyceride (1-18:0, 2-16:1) [Golgi membrane] | several | 2.-.-.- | KEI1 and AUR1 | -
IPC synthase (PI (1-18:1, 2-16:1) ceramide-2' (C24)) | ceramide-2' (C24) [Golgi] + 1-phosphatidyl-1D-myo-inositol (1-18:1, 2-16:1) [Golgi membrane] → inositol-P-ceramide B' (C24) [Golgi] + diglyceride (1-18:1, 2-16:1) [Golgi membrane] | several | 2.-.-.- | KEI1 and AUR1 | -
IPC synthase (PI (1-16:0, 2-18:1) ceramide-2' (C24)) | ceramide-2' (C24) [Golgi] + 1-phosphatidyl-1D-myo-inositol (1-16:0, 2-18:1) [Golgi membrane] → inositol-P-ceramide B' (C24) [Golgi] + diglyceride (1-16:0, 2-18:1) [Golgi membrane] | several | 2.-.-.- | KEI1 and AUR1 | -
IPC synthase (PI (1-16:1, 2-18:1) ceramide-2' (C24)) | ceramide-2' (C24) [Golgi] + 1-phosphatidyl-1D-myo-inositol (1-16:1, 2-18:1) [Golgi membrane] → inositol-P-ceramide B' (C24) [Golgi] + diglyceride (1-16:1, 2-18:1) [Golgi membrane] | several | 2.-.-.- | KEI1 and AUR1 | -
IPC synthase (PI (1-18:0, 2-18:1) ceramide-2' (C24)) | ceramide-2' (C24) [Golgi] + 1-phosphatidyl-1D-myo-inositol (1-18:0, 2-18:1) [Golgi membrane] → inositol-P-ceramide B' (C24) [Golgi] + diglyceride (1-18:0, 2-18:1) [Golgi membrane] | several | 2.-.-.- | KEI1 and AUR1 | -
IPC synthase (PI (1-18:1, 2-18:1) ceramide-2' (C24)) | ceramide-2' (C24) [Golgi] + 1-phosphatidyl-1D-myo-inositol (1-18:1, 2-18:1) [Golgi membrane] → inositol-P-ceramide B' (C24) [Golgi] + diglyceride (1-18:1, 2-18:1) [Golgi membrane] | several | 2.-.-.- | KEI1 and AUR1 | -
ceramide-2' (C24) [Golgi] SLIME rxn | ceramide-2' (C24) [Golgi] → 0.668141 ceramide backbone [Golgi] + 0.284483 C18:0 chain [cytoplasm] + 0.368644 C24:0 chain [cytoplasm] | several | - | - | -
ceramide transport | ceramide backbone [Golgi] → ceramide backbone [cytoplasm] | several | - | - | -
ceramide transport | ceramide-2 (C24) [Golgi] ⇌ ceramide-2 (C24) [endoplasmic reticulum] | several | - | - | -
ceramide-3 synthase (24C) | ceramide-2 (C24) + H+ + NADPH + oxygen → ceramide-3 (C24) + H2O + NADP(+) | endoplasmic reticulum | 1.-.-.- | SCS7 | -
ceramide-4 synthase (24C) | ceramide-3 (C24) + H+ + NADPH + oxygen → ceramide-4 (C24) + H2O + NADP(+) | endoplasmic reticulum | 1.-.-.- | SCS7 | -
ceramide transport | ceramide-4 (C24) [Golgi] ⇌ ceramide-4 (C24) [endoplasmic reticulum] | several | - | - | -
ceramide-3 (Phytosphingosine:n-C24:0OH) transport | ceramide-3 (C24) [endoplasmic reticulum] ⇌ ceramide-3 (C24) [Golgi] | several | - | - | -
IPC synthase (PI (1-16:0, 2-16:1) ceramide-3 (C24)) | ceramide-3 (C24) [Golgi] + 1-phosphatidyl-1D-myo-inositol (1-16:0, 2-16:1) [Golgi membrane] → inositol-P-ceramide C (C24) [Golgi] + diglyceride (1-16:0, 2-16:1) [Golgi membrane] | several | 2.-.-.- | KEI1 and AUR1 | -
inositol-P-ceramide C (C24) [Golgi] SLIME rxn | inositol-P-ceramide C (C24) [Golgi] → 0.926263 inositol-P-ceramide backbone [Golgi] + 0.284483 C18:0 chain [cytoplasm] + 0.368644 C24:0 chain [cytoplasm] | several | - | - | -
IPC transport | inositol-P-ceramide C (C24) [Golgi] ⇌ inositol-P-ceramide C (C24) [endoplasmic reticulum] | several | - | - | -
IPC synthase (PI (1-16:1, 2-16:1) ceramide-3 (C24)) | ceramide-3 (C24) [Golgi] + 1-phosphatidyl-1D-myo-inositol (1-16:1, 2-16:1) [Golgi membrane] → inositol-P-ceramide C (C24) [Golgi] + diglyceride (1-16:1, 2-16:1) [Golgi membrane] | several | 2.-.-.- | KEI1 and AUR1 | -